Phenylalanine metabolism - Klebsiella sp. CTHL.F3a
KEGG pathway klc00360
Organism: Klebsiella sp. CTHL.F3a (Prokaryotes > Bacteria > Enterobacteria > Klebsiella)
Genes are placed on KEGG's reference pathway by orthology. The organism may not use every step.
Class: Metabolism > Amino acid metabolism

## Phenylacetate degradation, phenylaxetate => acetyl-CoA/succinyl-CoA (module M00878, complete in this genome)
Step 1: Phenylacetic acid => Phenylacetyl-CoA. ATP + Phenylacetic acid + CoA <=> AMP + Diphosphate + Phenylacetyl-CoA (R02539, EC 6.2.1.30). Catalysed by phenylacetate-CoA ligase: paaF (K7H21_13205).
Step 2: Phenylacetyl-CoA => 2-(1,2-Epoxy-1,2-dihydrophenyl)acetyl-CoA. Phenylacetyl-CoA + Oxygen + NADPH + H+ <=> 2-(1,2-Epoxy-1,2-dihydrophenyl)acetyl-CoA + H2O + NADP+ (R09838, EC 1.14.13.149). Catalysed by ring-1,2-phenylacetyl-CoA epoxidase subunit PaaA: paaA (K7H21_13155); ring-1,2-phenylacetyl-CoA epoxidase subunit PaaB: paaB (K7H21_13160); ring-1,2-phenylacetyl-CoA epoxidase subunit PaaC: paaC (K7H21_13165); ring-1,2-phenylacetyl-CoA epoxidase subunit PaaD: paaJ (K7H21_13170); ring-1,2-phenylacetyl-CoA epoxidase subunit PaaE: paaK (K7H21_13175).
Step 3: 2-(1,2-Epoxy-1,2-dihydrophenyl)acetyl-CoA <=> 2-Oxepin-2(3H)-ylideneacetyl-CoA (R09837, EC 5.3.3.18). Catalysed by 2-(1,2-epoxy-1,2-dihydrophenyl)acetyl-CoA isomerase: paaG (K7H21_13185).
Step 4: 2-Oxepin-2(3H)-ylideneacetyl-CoA => 3-Oxo-5,6-dehydrosuberyl-CoA semialdehyde. 2-Oxepin-2(3H)-ylideneacetyl-CoA + H2O <=> 3-Oxo-5,6-dehydrosuberyl-CoA semialdehyde (R09836, EC 3.3.2.12). Catalysed by oxepin-CoA hydrolase / 3-oxo-5,6-dehydrosuberyl-CoA semialdehyde dehydrogenase: paaZ (K7H21_13150).
Step 5: 3-Oxo-5,6-dehydrosuberyl-CoA semialdehyde => 3-Oxo-5,6-dehydrosuberyl-CoA. 3-Oxo-5,6-dehydrosuberyl-CoA semialdehyde + NADP+ + H2O <=> 3-Oxo-5,6-dehydrosuberyl-CoA + NADPH + H+ (R09820, EC 1.2.1.91). Catalysed by oxepin-CoA hydrolase / 3-oxo-5,6-dehydrosuberyl-CoA semialdehyde dehydrogenase: paaZ.
Step 6: 3-Oxo-5,6-dehydrosuberyl-CoA => 5-Carboxy-2-pentenoyl-CoA. 3-Oxo-5,6-dehydrosuberyl-CoA + CoA <=> 5-Carboxy-2-pentenoyl-CoA + Acetyl-CoA (R09839, EC 2.3.1.223). Catalysed by 3-oxo-5,6-didehydrosuberyl-CoA/3-oxoadipyl-CoA thiolase: pcaF (K7H21_13200); 2-(1,2-epoxy-1,2-dihydrophenyl)acetyl-CoA isomerase: paaG.
Step 7: 5-Carboxy-2-pentenoyl-CoA => (3S)-3-Hydroxyadipyl-CoA. 5-Carboxy-2-pentenoyl-CoA + H2O <=> (3S)-3-Hydroxyadipyl-CoA (R06942, EC 4.2.1.17). Catalysed by enoyl-CoA hydratase: K7H21_13180.
Step 8: (3S)-3-Hydroxyadipyl-CoA => 3-Oxoadipyl-CoA. (3S)-3-Hydroxyadipyl-CoA + NAD+ <=> 3-Oxoadipyl-CoA + NADH + H+ (R06941, EC 1.1.1.157). Catalysed by 3-hydroxybutyryl-CoA dehydrogenase: K7H21_13190.
Step 9: 3-Oxoadipyl-CoA => Succinyl-CoA. Succinyl-CoA + Acetyl-CoA <=> CoA + 3-Oxoadipyl-CoA (R00829, EC 2.3.1.174). Catalysed by 3-oxo-5,6-didehydrosuberyl-CoA/3-oxoadipyl-CoA thiolase: pcaF.

## Trans-cinnamate degradation, trans-cinnamate => acetyl-CoA (module M00545, complete in this genome)
Step 1: trans-Cinnamate => cis-3-(3-Carboxyethenyl)-3,5-cyclohexadiene-1,2-diol. trans-Cinnamate + Oxygen + NADH + H+ <=> cis-3-(3-Carboxyethenyl)-3,5-cyclohexadiene-1,2-diol + NAD+ (R06783, EC 1.14.12.19). Catalysed by 3-phenylpropionate/trans-cinnamate dioxygenase ferredoxin reductase component: K7H21_03995.
Step 2: cis-3-(3-Carboxyethenyl)-3,5-cyclohexadiene-1,2-diol => trans-2,3-Dihydroxycinnamate. Reaction R06785. No gene is listed for this step.
Step 3: From the substrate of step 1: trans-Cinnamate => trans-3-Hydroxycinnamate. Reaction R06781. No gene is listed for this step.
Step 4: trans-3-Hydroxycinnamate => trans-2,3-Dihydroxycinnamate. trans-3-Hydroxycinnamate + Oxygen + NADH + H+ <=> trans-2,3-Dihydroxycinnamate + H2O + NAD+ (R06787, EC 1.14.13.127). Catalysed by 3-(3-hydroxy-phenyl)propionate hydroxylase: K7H21_11770.
Step 5: trans-2,3-Dihydroxycinnamate => 2-Hydroxy-6-ketononatrienedioate. trans-2,3-Dihydroxycinnamate + Oxygen <=> 2-Hydroxy-6-ketononatrienedioate (R06788, EC 1.13.11.16). Catalysed by 2,3-dihydroxyphenylpropionate 1,2-dioxygenase: mhpB (K7H21_11775).
Step 6: 2-Hydroxy-6-ketononatrienedioate => 2-Hydroxy-2,4-pentadienoate. 2-Hydroxy-6-ketononatrienedioate + H2O <=> 2-Hydroxy-2,4-pentadienoate + Fumarate (R06789, EC 3.7.1.14). Catalysed by 2-hydroxy-6-oxonona-2,4-dienedioate hydrolase: K7H21_11780.
Step 7: 2-Hydroxy-2,4-pentadienoate => 4-Hydroxy-2-oxopentanoate. 2-Hydroxy-2,4-pentadienoate + H2O <=> 4-Hydroxy-2-oxopentanoate (R02601, EC 4.2.1.80). Catalysed by 2-keto-4-pentenoate hydratase: mhpD (K7H21_11785).
Step 8: 4-Hydroxy-2-oxopentanoate => Acetaldehyde. Acetaldehyde + Pyruvate <=> 4-Hydroxy-2-oxopentanoate (R00750, EC 4.1.3.39). Catalysed by 4-hydroxy 2-oxovalerate aldolase: dmpG (K7H21_11795).
Step 9: Acetaldehyde <=> Acetyl-CoA. Acetaldehyde + CoA + NAD+ <=> Acetyl-CoA + NADH + H+ (R00228, EC 1.2.1.10). Catalysed by acetaldehyde dehydrogenase: K7H21_11790.

## Further reactions
  3-(2,3-Dihydroxyphenyl)propanoate => 2-Hydroxy-6-oxonona-2,4-diene-1,9-dioate. 3-(2,3-Dihydroxyphenyl)propanoate + Oxygen <=> 2-Hydroxy-6-oxonona-2,4-diene-1,9-dioate (R04376, EC 1.13.11.16). Catalysed by 2,3-dihydroxyphenylpropionate 1,2-dioxygenase: mhpB.
  2-Hydroxy-6-oxonona-2,4-diene-1,9-dioate => Succinate + 2-Hydroxy-2,4-pentadienoate. 2-Hydroxy-2,4-pentadienoate + Succinate <=> 2-Hydroxy-6-oxonona-2,4-diene-1,9-dioate + H2O (R02603, EC 3.7.1.14). Catalysed by 2-hydroxy-6-oxonona-2,4-dienedioate hydrolase: K7H21_11780.
  3-(3-Hydroxyphenyl)propanoic acid => 3-(2,3-Dihydroxyphenyl)propanoate. 3-(3-Hydroxyphenyl)propanoic acid + Oxygen + NADH + H+ <=> 3-(2,3-Dihydroxyphenyl)propanoate + H2O + NAD+ (R06786, EC 1.14.13.127). Catalysed by 3-(3-hydroxy-phenyl)propionate hydroxylase: K7H21_11770.
  Phenylpropanoate => cis-3-(Carboxy-ethyl)-3,5-cyclo-hexadiene-1,2-diol. Phenylpropanoate + Oxygen + NADH + H+ <=> cis-3-(Carboxy-ethyl)-3,5-cyclo-hexadiene-1,2-diol + NAD+ (R06782, EC 1.14.12.19). Catalysed by 3-phenylpropionate/trans-cinnamate dioxygenase ferredoxin reductase component: K7H21_03995.
  Phenylacetyl-CoA => Phenylacetic acid. Phenylacetyl-CoA + H2O <=> Phenylacetic acid + CoA (R09840, EC 3.1.2.-). Catalysed by acyl-CoA thioesterase: paaI (K7H21_13195).
  Phenyllactate <=> Phenylpyruvate. Phenyllactate + NAD+ <=> Phenylpyruvate + NADH + H+ (R01370, EC 1.1.1.237). Catalysed by hydroxycarboxylate dehydrogenase B: K7H21_11925.
  Phenylpyruvate <=> L-Phenylalanine. L-Phenylalanine + 2-Oxoglutarate <=> Phenylpyruvate + L-Glutamate (R00694, EC 2.6.1.1, 2.6.1.57, 2.6.1.9). Catalysed by aspartate aminotransferase: K7H21_17810; aspartate aminotransferase: K7H21_18025; histidinol-phosphate aminotransferase: hisC (K7H21_09465), K7H21_09945; aromatic-amino-acid transaminase: tyrB (K7H21_26050).
  D-Phenylalanine => Phenylpyruvate. D-Phenylalanine + H2O + Quinone <=> Phenylpyruvate + Ammonia + Hydroquinone (R01374, EC 1.4.5.1). Catalysed by D-amino-acid dehydrogenase: K7H21_11000.
  Phenylacetaldehyde <=> Phenylacetic acid. Phenylacetaldehyde + NAD+ + H2O <=> Phenylacetic acid + NADH + H+ (R02536, EC 1.2.1.39). Catalysed by phenylacetaldehyde dehydrogenase: K7H21_15505.
  2-Phenylacetamide => Phenylacetic acid. 2-Phenylacetamide + H2O <=> Phenylacetic acid + Ammonia (R02540, EC 3.5.1.4). Catalysed by amidase: K7H21_14255, K7H21_20505, K7H21_24580.
  L-Phenylalanine => N-Acetyl-L-phenylalanine. Acetyl-CoA + L-Phenylalanine <=> CoA + N-Acetyl-L-phenylalanine (R00693, EC 2.3.1.53). Catalysed by L-phenylalanine/L-methionine N-acetyltransferase: yhhY (K7H21_01725).
  L-Phenylalanine => 2-Phenylacetamide. L-Phenylalanine + Oxygen <=> 2-Phenylacetamide + CO2 (R00698, EC 1.11.1.21). Catalysed by catalase-peroxidase: katG (K7H21_13970).
  Phenethylamine <=> Phenylacetaldehyde. Phenethylamine + Oxygen + H2O <=> Phenylacetaldehyde + Ammonia + Hydrogen peroxide (R02613, EC 1.4.3.21). Catalysed by primary-amine oxidase: tynA (K7H21_13145).
  Phenyllactate <=> Phenylpyruvate. Phenyllactate + NADP+ <=> Phenylpyruvate + NADPH + H+ (R01371, EC 1.1.1.237). Catalysed by hydroxycarboxylate dehydrogenase B: K7H21_11925.

## Modules complete in this genome
  Trans-cinnamate degradation, trans-cinnamate => acetyl-CoA (M00545)
  Phenylacetate degradation, phenylaxetate => acetyl-CoA/succinyl-CoA (M00878)
